Organism: Paenibacillus albicereus. Proteins placed by automatic annotation (unreviewed entries).

Sub-pathway: S-adenosyl-L-methionine from L-methionine
Step 1 of 1: methionine adenosyltransferase (EC 2.5.1.6). Genes: metK (HGI30_21200, A0A6H2H278)
  L-methionine + ATP + H2O = S-adenosyl-L-methionine + phosphate + diphosphate [RHEA:21080]

Pathway: S-adenosyl-L-methionine biosynthesis (amino-acid biosynthesis) in Paenibacillus albicereus.
